Organism: Poecilia latipinna. Proteins placed by automatic annotation (unreviewed entries).

Sub-pathway: (R)-lactate from methylglyoxal
Step 1 of 2: lactoylglutathione lyase (EC 4.4.1.5). Genes: ENSPLAG00000018813.1 (A0A3B3UQN9), ENSPLAG00000023068.1 (A0A3B3V0L2)
  (R)-S-lactoylglutathione = methylglyoxal + glutathione [RHEA:19069]

Pathway: methylglyoxal degradation (secondary metabolite metabolism) in Poecilia latipinna.
